Pathway: Inositol phosphate metabolism - Chryseobacterium camelliae
KEGG pathway ccab00562
Organism: Chryseobacterium camelliae (Prokaryotes > Bacteria > Bacteroidota > Chryseobacterium)
Derived from the reference map by orthology, which does not show that the pathway is active here.
Class: Metabolism > Carbohydrate metabolism

[Reactions]
* 1-Phosphatidyl-D-myo-inositol => Inositol 1-phosphate. 1-Phosphatidyl-D-myo-inositol + H2O <=> Inositol 1-phosphate + 1,2-Diacyl-sn-glycerol (R03332, EC 3.1.4.3). Catalysed by phospholipase C: PFY12_14985.
* Glycerone phosphate => D-Glyceraldehyde 3-phosphate. D-Glyceraldehyde 3-phosphate <=> Glycerone phosphate (R01015, EC 5.3.1.1). Catalysed by triosephosphate isomerase (TIM): tpiA (PFY12_15050).
